GDP-alpha-D-mannose biosynthesis in Besnoitia besnoiti

Class: Nucleotide-sugar biosynthesis. Proteins placed by automatic annotation (unreviewed entries).

Sub-pathway: alpha-D-mannose 1-phosphate from D-fructose 6-phosphate
Step 1 of 2: mannose-6-phosphate isomerase (EC 5.3.1.8). Genes: BESB_003320 (A0A2A9MNA1)
  D-mannose 6-phosphate = D-fructose 6-phosphate [RHEA:12356]
Step 2 of 2: phosphomannomutase (EC 5.4.2.8). Genes: BESB_082510 (A0A2A9MCD8)
  alpha-D-mannose 1-phosphate = D-mannose 6-phosphate [RHEA:11140]

Not placed at a step:
Other members. Genes: BESB_083990 (A0A2A9MCS7)
